# Apoptosis - multiple species - Suncus etruscus (white-toothed pygmy shrew)
KEGG pathway setr04215
Organism: Suncus etruscus (white-toothed pygmy shrew) (Eukaryotes > Animals > Mammals > Eulipotyphla)
Projected from a reference pathway through KEGG orthologs, so not all of it need apply to this organism.
Class: Cellular Processes > Cell growth and death

Interactions and regulation (reference wiring, genes placed by orthology)
- Key: -> activation, -| inhibition, => induced expression, =| repressed expression, --- binding, -+- dissociation, ..> indirect effect, -/- lost interaction, ... state change.
- TNFRSF1A -> FADD
- FADD -> CASP8
- CASP8 -> CASP7/126033458 [CASP7]
- BID group (BID, BCL2L11, PMAIP1, BBC3) -| BCL2/BCL2L1
- BCL2/BCL2L1 -| BAX; BAK1
- DIABLO -| BIRC2 group (BIRC2, XIAP, BIRC5, 126016078 [BIRC2_3])
- BIRC2 group -| CASP9; CASP7/126033458 [CASP7]; 126006887 [CASP3]/126007206 [CASP3]/126007207 [CASP3]
- CASP9 -> CASP7/126033458 [CASP7]; 126006887 [CASP3]/126007206 [CASP3]/126007207 [CASP3]
- HTRA2 -| BIRC2 group
- SEPTIN4 -| BIRC2 group
- 126002106 [CYC] group (126002106 [CYC], 126009755 [CYC], 126013516 [CYC], 126015739 [CYC], 126016071 [CYC], 126020038 [CYC], 126020042 [CYC], 126024011 [CYC], 126031102 [CYC]) -> APAF1
- APAF1 -> CASP9
- MAPK9/MAPK10/MAPK8 -> APAF1 (indirect effect)
- NGFR -> FADD
- BCL2L1 -| BAK1

Genes
- APAF1 (126021976): apoptotic protease-activating factor 1 [K02084]
- BAX (126027215): apoptosis regulator BAX isoform X1 [K02159]
- BCL2 (126020600): apoptosis regulator Bcl-2 [K02161]
- 126006887: caspase-3-like [K02187; EC 3.4.22.56]
- 126007206: caspase-3-like [K02187; EC 3.4.22.56]
- 126007207: caspase-3-like [K02187; EC 3.4.22.56]
- FADD (126018803): FAS-associated death domain protein [K02373]
- BOK (126009137): Bcl-2-related ovarian killer protein [K02561]
- NGFR (126018196): LOW QUALITY PROTEIN: tumor necrosis factor receptor superfamily member 16 [K02583]
- TNFRSF1A (126006951): LOW QUALITY PROTEIN: tumor necrosis factor receptor superfamily member 1A [K03158]
- CASP7 (125994946): caspase-7 [K04397; EC 3.4.22.60]
- 126033458: caspase-7-like [K04397; EC 3.4.22.60]
- CASP8 (126009008): caspase-8 [K04398; EC 3.4.22.61]
- CASP9 (126006575): caspase-9 [K04399; EC 3.4.22.62]
- MAPK9 (126015663): mitogen-activated protein kinase 9 isoform X1 [K04440; EC 2.7.11.24]
- MAPK10 (126032054): mitogen-activated protein kinase 10 isoform X1 [K04440; EC 2.7.11.24]
- MAPK8 (126033690): mitogen-activated protein kinase 8 isoform X1 [K04440; EC 2.7.11.24]
- BCL2L1 (126017437): bcl-2-like protein 1 [K04570]
- XIAP (125999096): E3 ubiquitin-protein ligase XIAP [K04725; EC 2.3.2.27]
- BID (126022683): BH3-interacting domain death agonist [K04726]
- BECN2 (126014252): LOW QUALITY PROTEIN: beclin-2 [K08334]
- BECN1 (126017825): beclin-1 [K08334]
- HTRA2 (126024593): serine protease HTRA2, mitochondrial [K08669; EC 3.4.21.108]
- BIRC5 (126013791): baculoviral IAP repeat-containing protein 5 [K08731]
- 126002106: cytochrome c [K08738]
- 126009755: cytochrome c [K08738]
- 126013516: cytochrome c [K08738]
- 126015739: cytochrome c [K08738]
- 126016071: cytochrome c [K08738]
- 126020038: cytochrome c [K08738]
- 126020042: cytochrome c [K08738]
- 126024011: cytochrome c [K08738]
- 126031102: cytochrome c [K08738]
- PMAIP1 (126020801): phorbol-12-myristate-13-acetate-induced protein 1 [K10131]
- BBC3 (126028261): bcl-2-binding component 3 [K10132]
- DIABLO (126000747): diablo IAP-binding mitochondrial protein [K10522]
- BIRC6 (126024312): baculoviral IAP repeat-containing protein 6 [K10586; EC 2.3.2.23]
- BAK1 (125996343): bcl-2 homologous antagonist/killer [K14021]
- BIRC2 (126016039): baculoviral IAP repeat-containing protein 2 [K16060]
- 126016078: baculoviral IAP repeat-containing protein 2/3 [K16060]
- BCL2L11 (126023999): bcl-2-like protein 11 [K16341]
- SEPTIN4 (126006492): septin-4 isoform X1 [K16943]
